MIB2: predicted functional interactions
Reactome functional interaction network. Organism: Homo sapiens.

MIB2 has a predicted functional interaction (classifier score) with BCL10 (0.91), MAP3K7 (0.91), MIB1 (0.91).